Phylloquinone biosynthesis in Vasconcelosia minhoensis LEGE 07310

Class: Cofactor biosynthesis. Proteins placed by automatic annotation (unreviewed entries).

Member: o-succinylbenzoate synthase (EC 4.2.1.113). Genes: menC (IQ241_12630, A0A8J7DM17)
  (1R,6R)-6-hydroxy-2-succinyl-cyclohexa-2,4-diene-1-carboxylate = 2-succinylbenzoate + H2O [RHEA:10196]
Member: 2-succinyl-5-enolpyruvyl-6-hydroxy-3-cyclohexene-1-carboxylic-acid synthase (EC 2.2.1.9). Genes: menD (IQ241_10370, A0A8J7ACK3)
  isochorismate + 2-oxoglutarate + H(+) = 5-enolpyruvoyl-6-hydroxy-2-succinyl-cyclohex-3-ene-1-carboxylate + CO2 [RHEA:25593]
Member: 2-succinyl-6-hydroxy-2,4-cyclohexadiene-1-carboxylate synthase (EC 4.2.99.20). Genes: menH (IQ241_10375, A0A8J7AX92)
  5-enolpyruvoyl-6-hydroxy-2-succinyl-cyclohex-3-ene-1-carboxylate = (1R,6R)-6-hydroxy-2-succinyl-cyclohexa-2,4-diene-1-carboxylate + pyruvate [RHEA:25597]
Member: 1,4-dihydroxy-2-naphthoyl-CoA hydrolase (EC 3.1.2.28). Genes: IQ241_12640 (A0A8J7DCX2)
  1,4-dihydroxy-2-naphthoyl-CoA + H2O = 1,4-dihydroxy-2-naphthoate + CoA + H(+) [RHEA:26309]
Member: 1,4-dihydroxy-2-naphthoyl-CoA synthase (EC 4.1.3.36). Genes: menB (IQ241_05080, A0A8J7A6B0)
  2-succinylbenzoyl-CoA + H(+) = 1,4-dihydroxy-2-naphthoyl-CoA + H2O [RHEA:26562]
Member: demethylphylloquinol methyltransferase (EC 2.1.1.329). Genes: ubiE (IQ241_19775, A0A8J7DE56)
  demethylphylloquinol + S-adenosyl-L-methionine = phylloquinol + S-adenosyl-L-homocysteine + H(+) [RHEA:40551]
Member: 2-carboxy-1,4-naphthoquinone phytyltransferase (EC 2.5.1.130). Genes: menA (IQ241_12625, A0A8J7DNH2)
  2-carboxy-1,4-naphthoquinone + phytyl diphosphate + H(+) = demethylphylloquinone + CO2 + diphosphate [RHEA:47740]
